# Protein modification > phosphorylation > STE protein kinase superfamily > protein kinase (MAP3K-MEKK)

Organism: Quercus lobata
Source: MapMan bin assignment (PLAZA 5.0)

Genes assigned to this bin (17):
LOC115956108, LOC115956303, LOC115959972, LOC115964751, LOC115974238, LOC115977621, LOC115991078, LOC115993813, MAP3KA, MAPKKK21, NP2, QL01p039006, QL04p027067, QL04p027232, QL04p027395, QL09p029035, QL12p032634

Identifier: 18.4.2.2
Parent bin: Protein modification > phosphorylation > STE protein kinase superfamily
